Riboflavin biosynthesis in Planctomyces bekefii

Class: Cofactor biosynthesis. Proteins placed by automatic annotation (unreviewed entries).

Sub-pathway: 2-hydroxy-3-oxobutyl phosphate from D-ribulose 5-phosphate
Step 1 of 1: 3,4-dihydroxy-2-butanone-4-phosphate synthase (EC 4.1.99.12); GTP cyclohydrolase II (EC 3.5.4.25). Genes: ribBA (E3A20_05400, A0A5C6MAK0)
  D-ribulose 5-phosphate = (2S)-2-hydroxy-3-oxobutyl phosphate + formate + H(+) [RHEA:18457]
  GTP + 4 H2O = 2,5-diamino-6-hydroxy-4-(5-phosphoribosylamino)-pyrimidine + formate + 2 phosphate + 3 H(+) [RHEA:23704]
